Organism: Chitinophaga agri. Proteins placed by automatic annotation (unreviewed entries).

Member: tRNA-guanosine(34) preQ1 transglycosylase (EC 2.4.2.29). Genes: tgt (GWR21_13920, A0A6B9ZE51)
  7-aminomethyl-7-carbaguanine + guanosine(34) in tRNA = 7-aminomethyl-7-carbaguanosine(34) in tRNA + guanine [RHEA:24104]
Member: S-adenosylmethionine:tRNA ribosyltransferase-isomerase (EC 2.4.99.17). Genes: queA (GWR21_23100, A0A6B9ZJ06)
  7-aminomethyl-7-carbaguanosine(34) in tRNA + S-adenosyl-L-methionine = epoxyqueuosine(34) in tRNA + adenine + L-methionine + 2 H(+) [RHEA:32155]
Member: epoxyqueuosine reductase (EC 1.17.99.6). Genes: queG (GWR21_03345, A0A6B9Z9E5)
  epoxyqueuosine(34) in tRNA + AH2 = queuosine(34) in tRNA + A + H2O [RHEA:32159]

Pathway: tRNA-queuosine biosynthesis (trna modification) in Chitinophaga agri.
